Pyridoxal phosphate biosynthesis in Marinithermus hydrothermalis DSM 14884

Genome GCF_000195335.1 (Deinococcota); 5 of 8 orthologous groups present.

- PdxB, 4-phosphoerythronate dehydrogenase (COG1052; EC 1.1.1.290): MARKY_RS04395 (WP_013703667.1, 319 aa)
- dxs, Deoxyxylulose-5-phosphate synthase (COG1154; EC 2.2.1.7): MARKY_RS10310 (WP_013704819.1, 619 aa)
- pdxH, Pyridoxine/pyridoxamine 5'-phosphate oxidase (COG0259; EC 1.4.3.5): MARKY_RS09775 (WP_013704722.1, 213 aa)
- SNZ1, Pyridoxal 5'-phosphate synthase subunit PdxS (COG0214; EC 4.3.3.6): MARKY_RS06150 (WP_013704015.1, 293 aa)
- SNZ2, Pyridoxal 5'-phosphate synthase subunit PdxT (glutamine amidotransferase) (COG0311; EC 4.3.3.6): MARKY_RS06145 (WP_013704014.1, 190 aa)
Not found in this genome: pdxA (COG1995), pdxJ (COG0854), pdxK (COG2240)
